DTDP-L-rhamnose biosynthesis in Caulobacter vibrioides OR37

Class: Carbohydrate biosynthesis. Proteins placed by automatic annotation (unreviewed entries).

Member: dTDP-4-dehydrorhamnose 3,5-epimerase (EC 5.1.3.13). Genes: OR37_01310 (R0ELG1)
  dTDP-4-dehydro-6-deoxy-alpha-D-glucose = dTDP-4-dehydro-beta-L-rhamnose [RHEA:16969]
Member: dTDP-4-dehydrorhamnose reductase (EC 1.1.1.133). Genes: OR37_01330 (R0EBC4), OR37_01315 (R0ELG4)
  dTDP-beta-L-rhamnose + NADP(+) = dTDP-4-dehydro-beta-L-rhamnose + NADPH + H(+) [RHEA:21796]
